NAD(+) biosynthesis in Leishmania infantum

Class: Cofactor biosynthesis. Proteins placed by automatic annotation (unreviewed entries).

Sub-pathway: nicotinate D-ribonucleotide from nicotinate
Step 1 of 1: nicotinate phosphoribosyltransferase (EC 6.3.4.21). Genes: LINJ_33_1010 (A4I8W0)
  5-phospho-alpha-D-ribose 1-diphosphate + nicotinate + ATP + H2O = nicotinate beta-D-ribonucleotide + ADP + phosphate + diphosphate [RHEA:36163]

Sub-pathway: quinolinate from L-kynurenine
Step 2 of 3: kynureninase (EC 3.7.1.3). Genes: KYNU (LINJ_26_2250, A4I2F1)
  L-kynurenine + H2O = anthranilate + L-alanine + H(+) [RHEA:16813]
  3-hydroxy-L-kynurenine + H2O = 3-hydroxyanthranilate + L-alanine + H(+) [RHEA:25143]

Not placed at a step:
Other members. Genes: LINJ_32_1750 (A4I7Y2)
